Pyrimidine biosynthesis in Candidatus Korarchaeum cryptofilum OPF8

Genome GCF_000019605.1 (Other_Archaea); 9 of 10 orthologous groups present.

- PyrB, Asparta (COG0540; Hte carbamoyltransferase, catalytic subunit): KCR_RS00810 (WP_012308811.1, 296 aa)
- AllB, Dihydroorotase (COG0044; EC 3.5.2.3): KCR_RS00795 (WP_012308808.1, 406 aa)
  (S)-dihydroorotate + H2O = N-carbamoyl-L-aspartate + H(+)
- PyrD, Dihydroorotate dehydrogenase (COG0167; EC 1.3.5.2): KCR_RS01260 (WP_052567950.1, 299 aa)
  (S)-dihydroorotate + a quinone = orotate + a quinol
- PyrE, Orotate phosphoribosyltransferase (COG0461; EC 2.4.2.10): KCR_RS00815 (WP_012308812.1, 194 aa)
  orotidine 5'-phosphate + diphosphate = orotate + 5-phospho-alpha-D-ribose 1-diphosphate
- PyrF, Orotidine-5'-phosphate decarboxylase (COG0284; EC 4.1.1.23): KCR_RS00820 (WP_083758130.1, 237 aa)
  orotidine 5'-phosphate + H(+) = UMP + CO2
- Adk, Adenylate kinase (COG0563; EC 2.7.4.3): KCR_RS08160 (WP_012310201.1, 214 aa)
  AMP + ATP = 2 ADP
- PyrH, Uridylate kinase (COG0528; EC 2.7.4.22): KCR_RS05160 (WP_012309642.1, 226 aa)
  UMP + ATP = UDP + ADP
- Ndk, Nucleoside diphosphate kinase (COG0105; EC 2.7.4.6): KCR_RS05460 (WP_052568320.1, 366 aa)
  (1) a ribonucleoside 5'-diphosphate + ATP = a ribonucleoside 5'-triphosphate + ADP. (2) a 2'-deoxyribonucleoside 5'-diphosphate + ATP = a 2'-deoxyribonucleoside 5'-triphosphate + ADP
- PyrG, CTP synthase (UTP-ammonia lyase) (COG0504; EC 6.3.4.2): KCR_RS06010 (WP_289230754.1, 541 aa)
  UTP + L-glutamine + ATP + H2O = CTP + L-glutamate + ADP + phosphate + 2 H(+)
Not found in this genome: PyrC (COG0418)
